Ubiquinone and other terpenoid-quinone biosynthesis - Notothenia coriiceps (black rockcod)
KEGG pathway ncc00130
Organism: Notothenia coriiceps (black rockcod) (Eukaryotes > Animals > Fishes > other Teleostei)
The steps and any description are KEGG's general ones. This genome's genes are matched to them by orthology.
Class: Metabolism > Metabolism of cofactors and vitamins

Ubiquinone (UQ), also called coenzyme Q, and plastoquinone (PQ) are electron carriers in oxidative phosphorylation and photosynthesis, respectively. The quinoid nucleus of ubiquinone is derived from the shikimate pathway; 4-hydroxybenzoate is directly formed from chorismate in bacteria, while it can be formed from either chorismate or tyrosine in yeast. The following biosynthesis of terpenoid moiety involves reactions of prenylation, decarboxylation, and three hydroxylations alternating with three methylations. The order of these reactions are somewhat different between bacteria and yeast. Phylloquinone (vitamin K1), menaquinone (vitamin K2), and tocopherol (vitamin E) are fat-soluble vitamins. Phylloquinone is a compound present in all photosynthetic plants serving as a cofactor for photosystem I-mediated electron transport. Menaquinone is an obligatory component of the electron-transfer pathway in bacteria.

## Ubiquinone biosynthesis, eukaryotes, 4-hydroxybenzoate + polyprenyl-PP => ubiquinone (module M00128, complete in this genome)
(1) 4-Hydroxybenzoate + all-trans-Polyprenyl diphosphate => 4-Hydroxy-3-polyprenylbenzoate. all-trans-Polyprenyl diphosphate + 4-Hydroxybenzoate <=> 4-Hydroxy-3-polyprenylbenzoate + Diphosphate (R05000, EC 2.5.1.39). Catalysed by 4-hydroxybenzoate polyprenyltransferase: coq2 (104963522).
(2) 4-Hydroxy-3-polyprenylbenzoate => 3,4-Dihydroxy-5-polyprenylbenzoate. 4-Hydroxy-3-polyprenylbenzoate + 2 Reduced [2Fe-2S] ferredoxin + Oxygen + 2 H+ <=> 3,4-Dihydroxy-5-polyprenylbenzoate + 2 Oxidized [2Fe-2S] ferredoxin + H2O (R08770, EC 1.14.15.45). Catalysed by 4-hydroxy-3-polyprenylbenzoate 5-hydroxylase / 2-methoxy-6-polyprenylphenol 4-hydroxylase: coq6 (104960922).
(3) 3,4-Dihydroxy-5-polyprenylbenzoate => 3-Methoxy-4-hydroxy-5-polyprenylbenzoate. 3,4-Dihydroxy-5-polyprenylbenzoate + S-Adenosyl-L-methionine <=> 3-Methoxy-4-hydroxy-5-polyprenylbenzoate + S-Adenosyl-L-homocysteine (R08771, EC 2.1.1.114). Catalysed by polyprenyldihydroxybenzoate methyltransferase / 3-demethylubiquinol 3-O-methyltransferase: coq3 (104953824).
(4) 3-Methoxy-4-hydroxy-5-polyprenylbenzoate => 2-Polyprenyl-6-methoxyphenol. 3-Methoxy-4-hydroxy-5-polyprenylbenzoate <=> 2-Polyprenyl-6-methoxyphenol + CO2 (R08772, EC 4.1.1.130). Catalysed by 4-hydroxy-3-methoxy-5-polyprenylbenzoate decarboxylase: coq4 (104953537).
(5) 2-Polyprenyl-6-methoxyphenol => 2-Methoxy-6-all-trans-polyprenyl-1,4-benzoquinol. 2-Polyprenyl-6-methoxyphenol + 2 Reduced [2Fe-2S] ferredoxin + Oxygen + 2 H+ <=> 2-Methoxy-6-all-trans-polyprenyl-1,4-benzoquinol + 2 Oxidized [2Fe-2S] ferredoxin + H2O (R13426, EC 1.14.15.46). Catalysed by 4-hydroxy-3-polyprenylbenzoate 5-hydroxylase / 2-methoxy-6-polyprenylphenol 4-hydroxylase: coq6.
(6) 2-Methoxy-6-all-trans-polyprenyl-1,4-benzoquinol => 5-Methoxy-2-methyl-3-(all-trans-polyprenyl)benzene-1,4-diol. S-Adenosyl-L-methionine + 2-Methoxy-6-all-trans-polyprenyl-1,4-benzoquinol <=> S-Adenosyl-L-homocysteine + 5-Methoxy-2-methyl-3-(all-trans-polyprenyl)benzene-1,4-diol (R09737, EC 2.1.1.201). Catalysed by 2-methoxy-6-polyprenyl-1,4-benzoquinol methylase: coq5 (104959466).
(7) 5-Methoxy-2-methyl-3-(all-trans-polyprenyl)benzene-1,4-diol <=> 2-Polyprenyl-3-methyl-6-methoxy-1,4-benzoquinone. Reaction R13456. No gene is listed for this step.
(8) 2-Polyprenyl-3-methyl-6-methoxy-1,4-benzoquinone => 2-Polyprenyl-3-methyl-5-hydroxy-6-methoxy-1,4-benzoquinone. 2-Polyprenyl-3-methyl-6-methoxy-1,4-benzoquinone + NADH + Oxygen <=> 2-Polyprenyl-3-methyl-5-hydroxy-6-methoxy-1,4-benzoquinone + NAD+ + H2O (R13408, EC 1.14.13.253). Catalysed by 3-demethoxyubiquinone 3-hydroxylase (NADH): coq7 (104941205).
(9) 2-Polyprenyl-3-methyl-5-hydroxy-6-methoxy-1,4-benzoquinone <=> Ubiquinone. 2-Polyprenyl-3-methyl-5-hydroxy-6-methoxy-1,4-benzoquinone + S-Adenosyl-L-methionine <=> Ubiquinone + S-Adenosyl-L-homocysteine (R08781, EC 2.1.1.64). Catalysed by polyprenyldihydroxybenzoate methyltransferase / 3-demethylubiquinol 3-O-methyltransferase: coq3.

## Further reactions
5-Methoxy-2-methyl-3-(all-trans-polyprenyl)benzene-1,4-diol => 3-Demethylubiquinol. 5-Methoxy-2-methyl-3-(all-trans-polyprenyl)benzene-1,4-diol + Reduced acceptor + Oxygen <=> 3-Demethylubiquinol + Acceptor + H2O (R12067, EC 1.14.99.60). Catalysed by 3-demethoxyubiquinol 3-hydroxylase: coq7.
Phylloquinol => Vitamin K1 epoxide. Gla protein + Vitamin K1 epoxide + H2O <=> Gla protein precursor + Phylloquinol + CO2 + Oxygen (R05144, EC 4.1.1.90). Catalysed by vitamin K-dependent gamma-carboxylase: ggcx (104944448).
Vitamin K1 epoxide => Phylloquinone. Phylloquinone + Oxidized dithiothreitol + H2O <=> Vitamin K1 epoxide + Dithiothreitol (R03511, EC 1.17.4.4). Catalysed by vitamin-K-epoxide reductase (warfarin-sensitive): vkorc1l1 (104956341), vkorc1 (104967444).
Links 2-Polyprenyl-3-methyl-6-methoxy-1,4-benzoquinone and 2-Polyprenyl-3-methyl-5-hydroxy-6-methoxy-1,4-benzoquinone. 2-Polyprenyl-3-methyl-6-methoxy-1,4-benzoquinone + Reduced acceptor + Oxygen <=> 2-Polyprenyl-3-methyl-5-hydroxy-6-methoxy-1,4-benzoquinone + Acceptor + H2O (R08775, EC 1.14.13.-). Catalysed by 3-demethoxyubiquinol 3-hydroxylase: coq7.
Menaquinol => 2,3-Epoxymenaquinone. 2,3-Epoxymenaquinone + Gla protein + H2O <=> Menaquinol + Gla protein precursor + CO2 + Oxygen (R09991, EC 4.1.1.90). Catalysed by vitamin K-dependent gamma-carboxylase: ggcx.
2,3-Epoxymenaquinone => Menaquinone. 2,3-Epoxymenaquinone + Dithiothreitol <=> Menaquinone + Oxidized dithiothreitol + H2O (R09992, EC 1.17.4.4). Catalysed by vitamin-K-epoxide reductase (warfarin-sensitive): vkorc1l1, vkorc1.
L-Tyrosine => 3-(4-Hydroxyphenyl)pyruvate. L-Tyrosine + 2-Oxoglutarate <=> 3-(4-Hydroxyphenyl)pyruvate + L-Glutamate (R00734, EC 2.6.1.5). Catalysed by tyrosine aminotransferase: 104943972, tat (104953409).
3-(4-Hydroxyphenyl)pyruvate => Homogentisate. 3-(4-Hydroxyphenyl)pyruvate + Oxygen <=> Homogentisate + CO2 (R02521, EC 1.13.11.27). Catalysed by 4-hydroxyphenylpyruvate dioxygenase: 104940904, hpda (104944016).
2-Hexaprenyl-3-methyl-5-hydroxy-6-methoxy-1,4-benzoquinone => Ubiquinone. 2-Hexaprenyl-3-methyl-5-hydroxy-6-methoxy-1,4-benzoquinone + S-Adenosyl-L-methionine <=> Ubiquinone-6 + S-Adenosyl-L-homocysteine (R02175, EC 2.1.1.64). Catalysed by polyprenyldihydroxybenzoate methyltransferase / 3-demethylubiquinol 3-O-methyltransferase: coq3.
S-Adenosyl-L-methionine + 3-Demethylubiquinone-9 <=> S-Adenosyl-L-homocysteine + Ubiquinone-9 (R07235, EC 2.1.1.64). Catalysed by polyprenyldihydroxybenzoate methyltransferase / 3-demethylubiquinol 3-O-methyltransferase: coq3.
2-Polyprenyl-6-methoxyphenol + Oxygen <=> 2-Polyprenyl-6-methoxy-1,4-benzoquinone + H2O (R08773, EC 1.14.13.-). Catalysed by 4-hydroxy-3-polyprenylbenzoate 5-hydroxylase / 2-methoxy-6-polyprenylphenol 4-hydroxylase: coq6.
2-Polyprenyl-6-methoxy-1,4-benzoquinone + S-Adenosyl-L-methionine <=> 2-Polyprenyl-3-methyl-6-methoxy-1,4-benzoquinone + S-Adenosyl-L-homocysteine (R08774). Catalysed by 2-methoxy-6-polyprenyl-1,4-benzoquinol methylase: coq5.

## Modules complete in this genome
Ubiquinone biosynthesis, eukaryotes, 4-hydroxybenzoate + polyprenyl-PP => ubiquinone (M00128)
